Pathway: Benzoate degradation - Streptomyces nojiriensis
KEGG pathway snf00362
Organism: Streptomyces nojiriensis (Prokaryotes > Bacteria > Actinomycetota > Streptomyces)
Genes are placed on KEGG's reference pathway by orthology. The organism may not use every step.
Only part of this genome's gene assignments is listed here.
Class: Metabolism > Xenobiotics biodegradation and metabolism

[Reactions]
- Cyclohexane-1-carboxylate => trans-4-Hydroxycyclohexanecarboxylate. Cyclohexane-1-carboxylate + 2 Reduced ferredoxin + Oxygen + 2 H+ <=> trans-4-Hydroxycyclohexanecarboxylate + 2 Oxidized ferredoxin + H2O (R13327, EC 1.14.15.40). Catalysed by 3-phenylpropionate/trans-cinnamate dioxygenase ferredoxin reductase component: cmtAa (JYK04_02790), thcD_1 (JYK04_03141).
- 3-Oxoadipyl-CoA => Succinyl-CoA + Acetyl-CoA. Succinyl-CoA + Acetyl-CoA <=> CoA + 3-Oxoadipyl-CoA (R00829, EC 2.3.1.16). Catalysed by acetyl-CoA acyltransferase: fadA5_1 (JYK04_02675), fadA5_2 (JYK04_03038), pcaF (JYK04_02999), paaJ_2 (JYK04_06417).
- 4-Hydroxybenzoate <=> 3,4-Dihydroxybenzoate. 4-Hydroxybenzoate + Oxygen + NADPH + H+ <=> 3,4-Dihydroxybenzoate + NADP+ + H2O (R01298, EC 1.14.13.2). Catalysed by p-hydroxybenzoate 3-monooxygenase: pobA (JYK04_00719).
- 3-Hydroxypimeloyl-CoA => 3-Oxopimeloyl-CoA. 3-Hydroxypimeloyl-CoA + NAD+ <=> 3-Oxopimeloyl-CoA + NADH + H+ (R05305, EC 1.1.1.35). Catalysed by 3-hydroxyacyl-CoA dehydrogenase / enoyl-CoA hydratase / 3-hydroxybutyryl-CoA epimerase: fadJ_2 (JYK04_06853).
- 3-Oxopimeloyl-CoA => Glutaryl-CoA. 3-Oxopimeloyl-CoA + CoA <=> Glutaryl-CoA + Acetyl-CoA (R05586, EC 2.3.1.16). Catalysed by acetyl-CoA acyltransferase: fadA5_1, fadA5_2, pcaF, paaJ_2.
- Glutaryl-CoA => Crotonoyl-CoA. Glutaryl-CoA + Electron-transferring flavoprotein <=> Crotonoyl-CoA + Reduced electron-transferring flavoprotein + CO2 (R02488, EC 1.3.8.6). Catalysed by glutaryl-CoA dehydrogenase: mmgC_2 (JYK04_02410).
- Crotonoyl-CoA => (S)-3-Hydroxybutanoyl-CoA. (S)-3-Hydroxybutanoyl-CoA <=> Crotonoyl-CoA + H2O (R03026, EC 4.2.1.17). Catalysed by enoyl-CoA hydratase: echA8_3 (JYK04_05843), echA8_5 (JYK04_07653); 3-hydroxyacyl-CoA dehydrogenase / enoyl-CoA hydratase / 3-hydroxybutyryl-CoA epimerase: fadJ_2.
- (S)-3-Hydroxybutanoyl-CoA => Acetoacetyl-CoA. (S)-3-Hydroxybutanoyl-CoA + NADP+ <=> Acetoacetyl-CoA + NADPH + H+ (R01976, EC 1.1.1.157). Catalysed by 3-hydroxybutyryl-CoA dehydrogenase: fadB2_1 (JYK04_02250), paaH (JYK04_04477), JYK04_05762, hbd (JYK04_06752), fadB2_2 (JYK04_07661), fadB2_3 (JYK04_08035).
- Acetoacetyl-CoA => Acetyl-CoA. 2 Acetyl-CoA <=> CoA + Acetoacetyl-CoA (R00238, EC 2.3.1.16, 2.3.1.9). Catalysed by acetyl-CoA C-acetyltransferase: JYK04_01252, fadA5_1, fadA5_2, thlA (JYK04_03652), JYK04_05777, fadA (JYK04_06852); acetyl-CoA acyltransferase: fadA5_1, fadA5_2, pcaF, paaJ_2.
